Organism: Erigeron canadensis
Source: MapMan bin assignment (PLAZA 5.0)

De novo biosynthesis (12):
ECA238G3622, ECA246G2010, ECA232G0145, ECA236G4434, ECA248G3712, ECA246G0156, ECA248G2791, ECA248G0514, ECA234G2132, ECA234G0865, ECA246G0381, ECA246G0960

Salvage pathway (4):
ECA236G4371, ECA238G1812, ECA240G3023, ECA246G0314

Phosphotransfers (4):
ECA232G0572, ECA234G2523, ECA238G3866, ECA248G2785

Catabolism (12):
ECA232G0406 ECA233G2794 ECA234G2307 ECA234G3638 ECA236G0345 ECA236G1175 ECA236G2471 ECA238G1594 ECA238G2265 ECA240G2674 ECA240G3738 ECA247G1039

MapMan bin: Nucleotide metabolism > pyrimidines
Identifier: 6.2
Parent bin: Nucleotide metabolism
Child terms with annotated genes: Nucleotide metabolism > pyrimidines > de novo biosynthesis (12); Nucleotide metabolism > pyrimidines > salvage pathway (4); Nucleotide metabolism > pyrimidines > phosphotransfers (4); Nucleotide metabolism > pyrimidines > catabolism (12)
